Dimethylallyl diphosphate biosynthesis in Zunongwangia mangrovi

Class: Isoprenoid biosynthesis. Proteins placed by automatic annotation (unreviewed entries).

Other members. Genes: SAMN04487907_108127 (A0A1I1M1S4)
